RNA processing > RNA modification > adenosine deamination > tRNA adenosine deaminase (TAD1)
Gossypium hirsutum, MapMan bin assignment (PLAZA 5.0)

Identifier: 16.5.1.1
Parent bin: RNA processing > RNA modification > adenosine deamination

Genes assigned to this bin (3):
- Gohir.D12G109300
- Gohir.A12G105450
- Gohir.A12G105400
